CDP-diacylglycerol biosynthesis I

Organism: Ricinus communis
Source: CastorbeanCyc enzyme list, placed on PMN pathways by enzyme name (computationally predicted pathway/genome database)

Identifier: PWY-5667
Synonyms: CDP-diacylglycerol biosynthesis
Pathway class: CDP-diacylglycerol Biosynthesis
Part of: phosphatidylglycerol biosynthesis II (non-plastidic)
Linked pathways: glycerone phosphate -> glycolysis I (from glucose 6-phosphate); a CDP-diacylglycerol -> cardiolipin biosynthesis I -> phosphatidylserine and phosphatidylethanolamine biosynthesis I
Evidence in the reference record: experimental

Summary (from the reference record of this pathway):
Phospholipids are important membrane components. Most of the phospholipids belong to the category of phosphoglycerides. The simplest phosphoglycerides, which are known as phosphatidates, are composed of a glycerol molecule attached to two fatty acids and one phosphate group. The carboxyl group of each fatty acid is esterified to the hydroxyl groups on carbon-1 and carbon-2 of the glycerol molecule, while the phosphate group is attached to carbon-3 by an ester link. Phosphatidates are precursors for many phosphoglycerides found in animals, plants and yeast, including a phosphatidylinositol, a phosphatidylserine, a phosphatidylethanolamine, and a cardiolipin. As part of the synthesis of these phosphoglycerides, either the phosphatidate or the modifying compound need to be activated by CTP. In some cases, the modifying compound is activated, as in the case of choline and ethanolamine, which form CDP-choline and CDP-ethanolamine, respectively. However, in the case of other compounds, such as L-serine and myo-inositol, the phosphatidate is activated first, forming a CDP-diacylglycerol, which then reacts with the modifying compound to form the phosphoglyceride. In plants, this pathway is found in the cytosol. A variant pathway, CDP-diacylglycerol biosynthesis II operates in the plastid and provides the primary source of phosphatidyl glycerol in the plastids. More information can be found in superpathway of phospholipid biosynthesis II (plants).

Steps:
1. glycerone phosphate + NAD(P)H + H+ => sn-glycerol 3-phosphate + NAD(P)+ (EC 1.1.1.94; GLYC3PDEHYDROGBIOSYN-RXN)
   no enzyme is linked to this step in the database
2. an acyl-CoA + sn-glycerol 3-phosphate => a 2-lysophosphatidate + coenzyme A (EC 2.3.1.15; RXN-1381)
   enzyme: acyl-CoA:sn-glycerol-3-phosphate 1-O-acyltransferase, encoded by 45919.T000001, 29908.T000018, 28350.T000007, 29969.T000007, 30068.T000150, 30076.T000182, 30122.T000017, 29736.T000066, 29822.T000116, 27568.T000015
3. an acyl-CoA + a 2-lysophosphatidate => a phosphatidate + coenzyme A (EC 2.3.1.51; RXN-1623)
   enzyme: acyl-CoA:1-acyl-sn-glycerol-3-phosphate 2-O-acyltransferase, encoded by 27810.T000017, 29666.T000006, 29687.T000013, 30169.T000209, 30169.T000210, 30170.T000402, 30170.T000550, 30830.T000001, 29851.T000090
4. CTP + a phosphatidate + H+ => a CDP-diacylglycerol + diphosphate (EC 2.7.7.41; CDPDIGLYSYN-RXN)
   enzyme: CTP:phosphatidate cytidyltransferase, encoded by 29994.T000014, 29640.T000010, 30174.T000223, 29842.T000005, 34670.T000002

Genes (24): 45919.T000001, 29908.T000018, 28350.T000007, 29969.T000007, 30068.T000150, 30076.T000182, 30122.T000017, 29736.T000066, 29822.T000116, 27568.T000015, 27810.T000017, 29666.T000006, 29687.T000013, 30169.T000209, 30169.T000210, 30170.T000402, 30170.T000550, 30830.T000001, 29851.T000090, 29994.T000014, 29640.T000010, 30174.T000223, 29842.T000005, 34670.T000002
